D-alanine biosynthesis in Pedobacter jejuensis

Class: Amino-acid biosynthesis. Proteins placed by automatic annotation (unreviewed entries).

Sub-pathway: D-alanine from L-alanine
Step 1 of 1: alanine racemase (EC 5.1.1.1). Genes: D7004_13965 (A0A3N0BSG4)
  L-alanine = D-alanine [RHEA:20249]
